A KEGG organism pathway
Organism: Kerstersia gyiorum (Prokaryotes > Bacteria > Betaproteobacteria > Kerstersia)
Derived from the reference map by orthology, which does not show that the pathway is active here.

[Reactions]
  1-Acyl-sn-glycerol 3-phosphate => Phosphatidate. Phosphatidate + CoA <=> 1-Acyl-sn-glycerol 3-phosphate + Acyl-CoA (R02241, EC 2.3.1.51). Catalysed by 1-acyl-sn-glycerol-3-phosphate acyltransferase: EHF36_00910, EHF36_06370.
  Glycerol => sn-Glycerol 3-phosphate. ATP + Glycerol <=> ADP + sn-Glycerol 3-phosphate (R00847, EC 2.7.1.30). Catalysed by glycerol kinase: glpK (EHF36_00730).
  Acyl phosphate + sn-Glycerol 3-phosphate => 1-Acyl-sn-glycerol 3-phosphate. Acyl phosphate + sn-Glycerol 3-phosphate <=> 1-Acyl-sn-glycerol 3-phosphate + Orthophosphate (R12241, EC 2.3.1.275). Catalysed by acyl phosphate:glycerol-3-phosphate acyltransferase: plsY (EHF36_09075).
  1,2-Diacyl-sn-glycerol => Phosphatidate. ATP + 1,2-Diacyl-sn-glycerol <=> ADP + Phosphatidate (R02240, EC 2.7.1.107). Catalysed by diacylglycerol kinase (ATP): EHF36_03530.
  1,2-Diacyl-sn-glycerol => 1,2-Diacyl-3-alpha-D-glucosyl-sn-glycerol. UDP-glucose + 1,2-Diacyl-sn-glycerol <=> UDP + 1,2-Diacyl-3-alpha-D-glucosyl-sn-glycerol (R10850, EC 2.4.1.337). Catalysed by 1,2-diacylglycerol 3-alpha-glucosyltransferase/glucuronosyltransferase: EHF36_15705.
  D-Glycerate => 2-Phospho-D-glycerate. D-Glycerate + ATP <=> 2-Phospho-D-glycerate + ADP (R08572, EC 2.7.1.165). Catalysed by glycerate 2-kinase: EHF36_15275.
  Acyl-[acyl-carrier protein] => Acyl phosphate. Acyl-[acyl-carrier protein] + Orthophosphate <=> Acyl phosphate + Acyl-carrier protein (R12240, EC 2.3.1.274). Catalysed by phosphate acyltransferase: plsX (EHF36_13790).

This pathway is Glycerolipid metabolism - Kerstersia gyiorum.
KEGG pathway kgy00561
Class: Metabolism > Lipid metabolism
